D-alanine biosynthesis in Pseudotamlana haliotis

Class: Amino-acid biosynthesis. Proteins placed by automatic annotation (unreviewed entries).

Sub-pathway: D-alanine from L-alanine
Step 1 of 1: alanine racemase (EC 5.1.1.1). Genes: alr (F6U93_13165, A0A6N6MFH2)
  L-alanine = D-alanine [RHEA:20249]
